Oxylipin biosynthesis in Tripterygium wilfordii

Class: Lipid metabolism. Proteins placed by automatic annotation (unreviewed entries).

Other members. Genes: HS088_TW22G00969 (A0A7J7BZF0), HS088_TW15G01268 (A0A7J7CNT2), HS088_TW13G01534 (A0A7J7CX31), HS088_TW11G00120 (A0A7J7D132), HS088_TW10G00316 (A0A7J7D4Q4), HS088_TW07G01156 (A0A7J7DH45), HS088_TW04G00736 (A0A7J7DQY2), HS088_TW04G00738 (A0A7J7DQY7), HS088_TW04G00737 (A0A7J7DR77), HS088_TW03G01011 (A0A7J7DWB7)
